Pathway: Butanoate metabolism - Methylophaga marina
KEGG pathway mmaf00650
Organism: Methylophaga marina (Prokaryotes > Bacteria > other Gammaproteobacteria > Methylophaga)
Derived from the reference map by orthology, which does not show that the pathway is active here.
Class: Metabolism > Carbohydrate metabolism

## Reactions
  Succinate semialdehyde => Succinate. Succinate semialdehyde + NAD+ + H2O <=> Succinate + NADH + H+ (R00713, EC 1.2.1.16). Catalysed by succinate-semialdehyde dehydrogenase / glutarate-semialdehyde dehydrogenase: GCM100_02310, GCM100_25050.
  Succinate semialdehyde => Succinate. Succinate semialdehyde + NADP+ + H2O <=> Succinate + NADPH + H+ (R00714, EC 1.2.1.16, 1.2.1.79). Catalysed by succinate-semialdehyde dehydrogenase / glutarate-semialdehyde dehydrogenase: GCM100_02310, GCM100_25050.
  Succinate <=> Fumarate. Quinone + Succinate <=> Hydroquinone + Fumarate (R02164, EC 1.3.5.1). Catalysed by succinate dehydrogenase flavoprotein subunit: sdhA (GCM100_27810); succinate dehydrogenase iron-sulfur subunit: GCM100_27820; succinate dehydrogenase cytochrome b subunit: GCM100_27800.
  Pyruvate => (S)-2-Acetolactate. (S)-2-Acetolactate + CO2 <=> 2 Pyruvate (R00226, EC 2.2.1.6). Catalysed by acetolactate synthase I/II/III large subunit: ilvI_1 (GCM100_00190), GCM100_10900, GCM100_13900, ilvB (GCM100_24150), ilvI_2 (GCM100_31250); acetolactate synthase I/III small subunit: ilvH_1 (GCM100_00180), ilvH_2 (GCM100_31240).
  (R)-Acetoin <=> (R,R)-Butane-2,3-diol. (R,R)-Butane-2,3-diol + NAD+ <=> (R)-Acetoin + NADH + H+ (R02946, EC 1.1.1.4). Catalysed by alcohol / (R,R)-butanediol / aldehyde dehydrogenase: GCM100_01790.
  Glutaconyl-1-CoA => Crotonoyl-CoA. Glutaconyl-1-CoA <=> Crotonoyl-CoA + CO2 (R03028, EC 1.3.8.6, 7.2.4.5). Catalysed by carboxybiotin decarboxylase: GCM100_28960.
